# Cell cycle organisation > mitosis and meiosis > chromatin condensation > condensin II complex

Organism: Erigeron canadensis
Source: MapMan bin assignment (PLAZA 5.0)

Cell cycle organisation > mitosis and meiosis > chromatin condensation > condensin II complex > component CAP-D2B (1):
ECA232G4578

Cell cycle organisation > mitosis and meiosis > chromatin condensation > condensin II complex > component CAP-G2 (1):
ECA232G2303

Cell cycle organisation > mitosis and meiosis > chromatin condensation > condensin II complex > component CAP-H2 (1):
ECA246G1739

Identifier: 13.3.1.3
Parent bin: Cell cycle organisation > mitosis and meiosis > chromatin condensation
Child terms with annotated genes: Cell cycle organisation > mitosis and meiosis > chromatin condensation > condensin II complex > component CAP-D2B (1); Cell cycle organisation > mitosis and meiosis > chromatin condensation > condensin II complex > component CAP-G2 (1); Cell cycle organisation > mitosis and meiosis > chromatin condensation > condensin II complex > component CAP-H2 (1)
